# Thiamine metabolism - Malurus melanocephalus (red-backed fairy wren)
KEGG pathway mmea00730
Organism: Malurus melanocephalus (red-backed fairy wren) (Eukaryotes > Animals > Birds > Passeriformes)
Projected from a reference pathway through KEGG orthologs, so not all of it need apply to this organism.
Class: Metabolism > Metabolism of cofactors and vitamins

Reactions
  Thiamin monophosphate => Thiamine. Thiamin monophosphate + H2O <=> Thiamine + Orthophosphate (R02135, EC 3.1.3.1, 3.1.3.2). Catalysed by alkaline phosphatase: ALPL (130581847), 130574142, 130574167; low molecular weight phosphotyrosine protein phosphatase: ACP1 (130576898).
  Thiamine => Thiamin diphosphate. ATP + Thiamine <=> AMP + Thiamin diphosphate (R00619, EC 2.7.6.2). Catalysed by thiamine pyrophosphokinase: TPK1 (130573111).
  Thiamin diphosphate => Thiamin monophosphate. Thiamin diphosphate + H2O <=> Thiamin monophosphate + Orthophosphate (R00615, EC 3.6.1.15). Catalysed by nucleoside-triphosphatase: NTPCR (130574920).
  Thiamin diphosphate => Thiamin triphosphate. Thiamin diphosphate + ADP <=> Thiamin triphosphate + AMP (R11319, EC 2.7.4.3). Catalysed by adenylate kinase: AK4 (130585457), AK8 (130576707), AK7 (130576909), AK5 (130572111), AK1 (130578511), AK2 (130584848).
  [Enzyme]-cysteine + L-Cysteine => [Enzyme]-S-sulfanylcysteine. [Enzyme]-cysteine + L-Cysteine <=> [Enzyme]-S-sulfanylcysteine + L-Alanine (R07460, EC 2.8.1.7). Catalysed by cysteine desulfurase: NFS1 (130585385).
